Transferases: transferring one-carbon groups (EC 2.1) in the metabolic network seed_Seed243230_1 of Deinococcus radiodurans (strain ATCC 13939 / DSM 20539 / JCM 16871 / CCUG 27074 / LMG 4051 / NBRC 15346 / NCIMB 9279 / VKM B-1422 / R1)

- Carbamoyl-phosphate:L-ornithine carbamoyltransferase (rxn01019): carbamoyl phosphate + L-ornithine => H(+) + L-citrulline + phosphate [cytoplasm]. Genes: peg.265. EC 2.1.3.3
- S-aminomethyldihydrolipoylprotein:(6S)-tetrahydrofolate aminomethyltransferase (ammonia-forming) (rxn06600): (6S)-5,6,7,8-tetrahydrofolate + S Aminomethyldihydrolipoylprotein => (6R)-5,10-methylene-5,6,7,8-tetrahydrofolate + NH4(+) + Dihydrolipolprotein [cytoplasm]. Genes: peg.1993 and peg.1994. EC 2.1.2.10
- 5-Methyltetrahydrofolate:L-homocysteine S-methyltransferase (rxn00693): (6S)-5,6,7,8-tetrahydrofolate + L-methionine <=> (6S)-5-methyl-5,6,7,8-tetrahydrofolate + L-homocysteine [cytoplasm]. Genes: peg.1149. EC 2.1.1.13
- R05614 (rxn11946): S-adenosyl-L-homocysteine + ubiquinone-8 <=> S-adenosyl-L-methionine + 3-demethylubiquinol-8 [cytoplasm]. EC 2.1.1.64
- R06859 (rxn04674): S-adenosyl-L-methionine + demethylphylloquinone => S-adenosyl-L-homocysteine + phylloquinone + H(+) [cytoplasm]. Genes: peg.2585. EC 2.1.1.163
- 10-Formyltetrahydrofolate:5'-phosphoribosylglycinamide formyltransferase (rxn03004): N(2)-formyl-N(1)-(5-phospho-beta-D-ribosyl)glycinamide + (6S)-5,6,7,8-tetrahydrofolate + H(+) <=> N(1)-(5-phospho-beta-D-ribosyl)glycinamide + (6R)-10-formyltetrahydrofolate [cytoplasm]. Genes: peg.2208. EC 2.1.2.2
- 5,10-Methylenetetrahydrofolate:glycine hydroxymethyltransferase (rxn00692): (6S)-5,6,7,8-tetrahydrofolate + L-serine <=> (6R)-5,10-methylene-5,6,7,8-tetrahydrofolate + glycine + H2O [cytoplasm]. Genes: peg.223. EC 2.1.2.1
- 5,10-Methylenetetrahydrofolate:3-methyl-2-oxobutanoate hydroxymethyltransferase (rxn00912): (6S)-5,6,7,8-tetrahydrofolate + 2-dehydropantoate <=> (6R)-5,10-methylene-5,6,7,8-tetrahydrofolate + 3-methyl-2-oxobutanoate + H2O [cytoplasm]. Genes: peg.2793. EC 2.1.2.11
- 5,10-Methylenetetrahydrofolate:dUMP C-methyltransferase (rxn01520): (6R)-5,10-methylene-5,6,7,8-tetrahydrofolate + dUMP => dTMP + 7,8-dihydrofolate [cytoplasm]. Genes: peg.2808. EC 2.1.1.45
- 10-Formyltetrahydrofolate:5'-phosphoribosyl-5-amino-4-imidazolecarboxamide formyltransferase (rxn03137): 5-amino-1-(5-phospho-beta-D-ribosyl)imidazole-4-carboxamide + (6R)-10-formyltetrahydrofolate <=> (6S)-5,6,7,8-tetrahydrofolate + 5-formamido-1-(5-phospho-D-ribosyl)imidazole-4-carboxamide [cytoplasm]. Genes: peg.1051. EC 2.1.2.3
- S-adenosyl-L-methionine:uroporphyrin-III C-methyltransferase (rxn02287): 2 S-adenosyl-L-homocysteine + Precorrin 2 + 2 H(+) <=> 2 S-adenosyl-L-methionine + uroporphyrinogen III [cytoplasm]. Genes: peg.2825. EC 2.1.1.107
- S-adenosyl-L-methionine:(E)-prop-1-ene-1,2,3-tricarboxylate 2'-O-methyltransferase (rxn04016): S-adenosyl-L-homocysteine + (E)-3-(methoxycarbonyl)pent-2-enedioate <=> S-adenosyl-L-methionine + trans-aconitate [cytoplasm]. Genes: peg.604. EC 2.1.1.144
- S-adenosyl-L-methionine:3-(all-trans-octaprenyl)benzene-1,2-diol 2-O-methyltransferase (rxn03395): S-adenosyl-L-homocysteine + 2-methoxy-6-(all-trans-octaprenyl)phenol + H(+) <=> S-adenosyl-L-methionine + 3-(all-trans-octaprenyl)benzene-1,2-diol [cytoplasm]. EC 2.1.1.222
- UDP-L-rhamnose:flavonol-3-O-D-glucoside L-rhamnosyltransferase (rxn03397): S-adenosyl-L-methionine + 6-methoxy-2-all-trans-octaprenyl-1,4-benzoquinone => S-adenosyl-L-homocysteine + 2-methoxy-5-methyl-6-all-trans-octaprenyl-1,4-benzoquinone + H(+) [cytoplasm]. Genes: peg.2585. EC 2.1.1.163, 2.1.1.201
- carbamoyl-phosphate:L-aspartate carbamoyltransferase (rxn01018): L-aspartate + carbamoyl phosphate => N-carbamoyl-L-aspartate + H(+) + phosphate [cytoplasm]. Genes: peg.1292. EC 2.1.3.2
